Pyridoxine 5'-phosphate biosynthesis in Haematobacter massiliensis

Class: Cofactor biosynthesis. Proteins placed by automatic annotation (unreviewed entries).

Sub-pathway: pyridoxine 5'-phosphate from D-erythrose 4-phosphate
Step 4 of 5: 4-hydroxythreonine-4-phosphate dehydrogenase (EC 1.1.1.262). Genes: pdxA (CN97_06290, A0A086YCM1)
  4-(phosphooxy)-L-threonine + NAD(+) = 3-amino-2-oxopropyl phosphate + CO2 + NADH [RHEA:32275]
Step 5 of 5: pyridoxine 5'-phosphate synthase (EC 2.6.99.2). Genes: pdxJ (CN97_08775, A0A086YA19)
  3-amino-2-oxopropyl phosphate + 1-deoxy-D-xylulose 5-phosphate = pyridoxine 5'-phosphate + phosphate + 2 H2O + H(+) [RHEA:15265]
